Coenzyme A biosynthesis in Marine Group I thaumarchaeote SCGC AAA799-P11

Class: Cofactor biosynthesis. Proteins placed by automatic annotation (unreviewed entries).

Member: GTP-dependent dephospho-CoA kinase (EC 2.7.1.237). Genes: AAA799P11_00093 (A0A087S3P2)
  3'-dephospho-CoA + GTP = GDP + CoA + H(+) [RHEA:61156]
